A KEGG organism pathway
Organism: Georgenia sp. TF02-10 (Prokaryotes > Bacteria > Actinomycetota > Georgenia)
Genes are placed on KEGG's reference pathway by orthology. The organism may not use every step.
Only part of this genome's gene assignments is listed here.

[Reactions]
- Acylglycerone phosphate => O-Alkylglycerone phosphate. Acylglycerone phosphate + Long-chain alcohol <=> O-Alkylglycerone phosphate + Long-chain acid anion (R04311, EC 2.5.1.26). Catalysed by alkyldihydroxyacetonephosphate synthase: MF406_03300.

This pathway is Ether lipid metabolism - Georgenia sp. TF02-10.
KEGG pathway gew00565
Class: Metabolism > Lipid metabolism
